A KEGG organism pathway
Organism: Clavibacter michiganensis subsp. michiganensis (Prokaryotes > Bacteria > Actinomycetota > Clavibacter)
Genes are placed on KEGG's reference pathway by orthology. The organism may not use every step.

## Reaction sequence 1
(1) Ammonia => L-Glutamine. ATP + L-Glutamate + Ammonia <=> ADP + Orthophosphate + L-Glutamine (R00253, EC 6.3.1.2). Catalysed by glutamine synthetase: glnA2 (CMM_1634), glnA1 (CMM_1636).
(2) L-Glutamine => Carbamoyl phosphate. 2 ATP + L-Glutamine + HCO3- + H2O <=> 2 ADP + Orthophosphate + L-Glutamate + Carbamoyl phosphate (R00575, EC 6.3.5.5). Catalysed by carbamoyl-phosphate synthase large subunit: carB (CMM_1782); carbamoyl-phosphate synthase small subunit: carA (CMM_1783).
(3) Carbamoyl phosphate => L-Citrulline. Carbamoyl phosphate + L-Ornithine <=> Orthophosphate + L-Citrulline (R01398, EC 2.1.3.3). Catalysed by ornithine carbamoyltransferase: argF (CMM_1997).
(4) L-Citrulline => N-(L-Arginino)succinate. ATP + L-Citrulline + L-Aspartate <=> AMP + Diphosphate + N-(L-Arginino)succinate (R01954, EC 6.3.4.5). Catalysed by argininosuccinate synthase: argG (CMM_1996).
(5) N-(L-Arginino)succinate => L-Arginine. N-(L-Arginino)succinate <=> Fumarate + L-Arginine (R01086, EC 4.3.2.1). Catalysed by argininosuccinate lyase: argH (CMM_1995).
(6) L-Arginine => CO2 + Ammonia. L-Arginine + 2 H2O <=> L-Ornithine + CO2 + 2 Ammonia (R13308, EC 3.5.3.27). Catalysed by arginine dihydrolase: CMM_0629.

## Reaction sequence 2
(1) L-Glutamate => N-Acetyl-L-glutamate. Acetyl-CoA + L-Glutamate <=> CoA + N-Acetyl-L-glutamate (R00259, EC 2.3.1.1). Catalysed by amino-acid N-acetyltransferase: CMM_2763; glutamate N-acetyltransferase / amino-acid N-acetyltransferase: argJ (CMM_2000); N-acetylglutamate synthase: CMM_0323.
(2) N-Acetyl-L-glutamate => N-Acetyl-L-glutamate 5-phosphate. ATP + N-Acetyl-L-glutamate <=> ADP + N-Acetyl-L-glutamate 5-phosphate (R02649, EC 2.7.2.8). Catalysed by acetylglutamate kinase: argB (CMM_1999).
(3) N-Acetyl-L-glutamate 5-phosphate => N-Acetyl-L-glutamate 5-semialdehyde. N-Acetyl-L-glutamate 5-semialdehyde + Orthophosphate + NADP+ <=> N-Acetyl-L-glutamate 5-phosphate + NADPH + H+ (R03443, EC 1.2.1.38). Catalysed by N-acetyl-gamma-glutamyl-phosphate reductase: argC (CMM_2001).
(4) N-Acetyl-L-glutamate 5-semialdehyde => N-Acetylornithine. N-Acetylornithine + 2-Oxoglutarate <=> N-Acetyl-L-glutamate 5-semialdehyde + L-Glutamate (R02283, EC 2.6.1.11). Catalysed by acetylornithine/N-succinyldiaminopimelate aminotransferase: argD (CMM_1998).
(5) N-Acetylornithine <=> L-Ornithine. N-Acetylornithine + L-Glutamate <=> L-Ornithine + N-Acetyl-L-glutamate (R02282, EC 2.3.1.35). Catalysed by glutamate N-acetyltransferase / amino-acid N-acetyltransferase: argJ.

## Further reactions
L-Arginine => L-Ornithine + Urea. L-Arginine + H2O <=> L-Ornithine + Urea (R00551, EC 3.5.3.1). Catalysed by arginase: unnamed protein product (CMM_1134).
L-Glutamine => Ammonia. L-Glutamine + H2O <=> L-Glutamate + Ammonia (R00256, EC 3.5.1.2, 6.3.5.5). Catalysed by glutaminase: glsA (CMM_0029); carbamoyl-phosphate synthase large subunit: carB; carbamoyl-phosphate synthase small subunit: carA; phosphoribosylformylglycinamidine synthase subunit PurQ / glutaminase: purQ (CMM_0729).
Urea <=> Urea-1-carboxylate. ATP + Urea + HCO3- <=> ADP + Orthophosphate + Urea-1-carboxylate (R00774, EC 6.3.4.6). Catalysed by urea/guanidine carboxylase: uahA (CMM_0120).
Urea-1-carboxylate => CO2. Urea-1-carboxylate + H2O <=> 2 CO2 + 2 Ammonia (R00005, EC 3.5.1.54). Catalysed by allophanate hydrolase: CMM_2824.
2-Oxoglutarate => L-Glutamate. L-Aspartate + 2-Oxoglutarate <=> Oxaloacetate + L-Glutamate (R00355, EC 2.6.1.1). Catalysed by aspartate aminotransferase: aspC (CMM_2790).

## Compounds on the reference map, across all species
CO2; Ammonia; L-Glutamate; 2-Oxoglutarate; L-Aspartate; L-Arginine; L-Glutamine; L-Ornithine; Urea; Fumarate; Carbamoyl phosphate; L-Citrulline; N-Acetylornithine; N-Acetyl-L-glutamate; Urea-1-carboxylate; N-Acetyl-L-glutamate 5-semialdehyde; N-(L-Arginino)succinate; N-Acetyl-L-glutamate 5-phosphate; N-Acetyl-L-citrulline; LysW-L-glutamate; LysW-L-glutamyl 5-phosphate; LysW-L-glutamate 5-semialdehyde; LysW-L-ornithine

This pathway is Arginine biosynthesis - Clavibacter michiganensis subsp. michiganensis.
KEGG pathway cmi00220
Class: Metabolism > Amino acid metabolism

## Modules complete in this genome
Ornithine biosynthesis, glutamate => ornithine (M00028)
Arginine biosynthesis, ornithine => arginine (M00844)
Ornithine-ammonia cycle (M00978)

## Related pathways
Citrate cycle (TCA cycle); Pyrimidine metabolism; Alanine, aspartate and glutamate metabolism; Arginine and proline metabolism; D-Amino acid metabolism; Nitrogen metabolism
